Organism: Epibacterium ulvae. Proteins placed by automatic annotation (unreviewed entries).

Member: UDP-N-acetylglucosamine diphosphorylase (EC 2.7.7.23); glucosamine-1-phosphate N-acetyltransferase (EC 2.3.1.157). Genes: glmU (SAMN04488118_105111, A0A1G5QQ81)
  N-acetyl-alpha-D-glucosamine 1-phosphate + UTP + H(+) = UDP-N-acetyl-alpha-D-glucosamine + diphosphate [RHEA:13509]
  alpha-D-glucosamine 1-phosphate + acetyl-CoA = N-acetyl-alpha-D-glucosamine 1-phosphate + CoA + H(+) [RHEA:13725]

Pathway: LPS lipid A biosynthesis (bacterial outer membrane biogenesis) in Epibacterium ulvae.
